A KEGG organism pathway
Organism: Aquifex aeolicus (Prokaryotes > Bacteria > Aquificota > Aquifex)
The steps and any description are KEGG's general ones. This genome's genes are matched to them by orthology.

Reactions:
L-Tyrosine <=> 3-(4-Hydroxyphenyl)pyruvate. L-Tyrosine + 2-Oxoglutarate <=> 3-(4-Hydroxyphenyl)pyruvate + L-Glutamate (R00734, EC 2.6.1.1, 2.6.1.9). Catalysed by aspartate aminotransferase: aspC1 (aq_1969); histidinol-phosphate aminotransferase: hisC (aq_2084).
3,4-Dihydroxyphenylethyleneglycol <=> 3,4-Dihydroxymandelaldehyde. 3,4-Dihydroxyphenylethyleneglycol + NAD+ <=> 3,4-Dihydroxymandelaldehyde + NADH + H+ (R04880, EC 1.1.1.1). Catalysed by alcohol dehydrogenase: adh2 (aq_1240).

Name of this pathway: Tyrosine metabolism - Aquifex aeolicus
KEGG pathway aae00350
Class: Metabolism > Amino acid metabolism
